# Coenzyme metabolism > biotin biosynthesis > biotin synthase

Organism: Carica papaya
Source: MapMan bin assignment (PLAZA 5.0)

Genes assigned to this bin (1):
- Cpa.g.sc71.17

Identifier: 7.6.3
Parent bin: Coenzyme metabolism > biotin biosynthesis
